# Protein biosynthesis > ribosome biogenesis > large ribosomal subunit (LSU) > LSU processome > pre-60S ribosomal subunit nuclear assembly

Organism: Punica granatum
Source: MapMan bin assignment (PLAZA 5.0)

Protein biosynthesis > ribosome biogenesis > large ribosomal subunit (LSU) > LSU processome > pre-60S ribosomal subunit nuclear assembly > assembly factor (SSF1) (1):
PGR044G2668

Protein biosynthesis > ribosome biogenesis > large ribosomal subunit (LSU) > LSU processome > pre-60S ribosomal subunit nuclear assembly > PES-BOP1-WDR12 (PeBoW) complex (3):
PGR083G1795 PGR042G0619 PGR142G2553

Protein biosynthesis > ribosome biogenesis > large ribosomal subunit (LSU) > LSU processome > pre-60S ribosomal subunit nuclear assembly > ARPF2-ARRS1 assembly complex (2):
- PGR004G1465
- PGR102G0554

Protein biosynthesis > ribosome biogenesis > large ribosomal subunit (LSU) > LSU processome > pre-60S ribosomal subunit nuclear assembly > assembly factor (NLE) (1):
PGR031G1688

Protein biosynthesis > ribosome biogenesis > large ribosomal subunit (LSU) > LSU processome > pre-60S ribosomal subunit nuclear assembly > assembly factor (RID3) (1):
PGR031G1323

Protein biosynthesis > ribosome biogenesis > large ribosomal subunit (LSU) > LSU processome > pre-60S ribosomal subunit nuclear assembly > regulatory GTPase (NOG1) (1):
PGR119G0499

Protein biosynthesis > ribosome biogenesis > large ribosomal subunit (LSU) > LSU processome > pre-60S ribosomal subunit nuclear assembly > regulatory GTPase (NUG2) (2):
PGR031G0721, PGR031G3608

Protein biosynthesis > ribosome biogenesis > large ribosomal subunit (LSU) > LSU processome > pre-60S ribosomal subunit nuclear assembly > assembly factor (NOP4) (1):
- PGR142G2793

Protein biosynthesis > ribosome biogenesis > large ribosomal subunit (LSU) > LSU processome > pre-60S ribosomal subunit nuclear assembly > assembly factor (NSA1) (1):
- PGR083G2085

Protein biosynthesis > ribosome biogenesis > large ribosomal subunit (LSU) > LSU processome > pre-60S ribosomal subunit nuclear assembly > assembly factor (RPF1) (1):
PGR042G3296

Protein biosynthesis > ribosome biogenesis > large ribosomal subunit (LSU) > LSU processome > pre-60S ribosomal subunit nuclear assembly > assembly factor (EBP2) (1):
PGR042G0045

Protein biosynthesis > ribosome biogenesis > large ribosomal subunit (LSU) > LSU processome > pre-60S ribosomal subunit nuclear assembly > assembly factor (NOP16) (2):
PGR119G1688, PGR119G1195

Protein biosynthesis > ribosome biogenesis > large ribosomal subunit (LSU) > LSU processome > pre-60S ribosomal subunit nuclear assembly > assembly factor (NOP15) (1):
PGR142G4346

Protein biosynthesis > ribosome biogenesis > large ribosomal subunit (LSU) > LSU processome > pre-60S ribosomal subunit nuclear assembly > assembly factor (SMO4) (1):
PGR044G1552

Protein biosynthesis > ribosome biogenesis > large ribosomal subunit (LSU) > LSU processome > pre-60S ribosomal subunit nuclear assembly > regulatory GTPase (NUG1/NSN1) (1):
- PGR044G2123

Identifier: 17.1.2.2.1
Parent bin: Protein biosynthesis > ribosome biogenesis > large ribosomal subunit (LSU) > LSU processome
Child terms with annotated genes: Protein biosynthesis > ribosome biogenesis > large ribosomal subunit (LSU) > LSU processome > pre-60S ribosomal subunit nuclear assembly > assembly factor (SSF1) (1); Protein biosynthesis > ribosome biogenesis > large ribosomal subunit (LSU) > LSU processome > pre-60S ribosomal subunit nuclear assembly > PES-BOP1-WDR12 (PeBoW) complex (3); Protein biosynthesis > ribosome biogenesis > large ribosomal subunit (LSU) > LSU processome > pre-60S ribosomal subunit nuclear assembly > ARPF2-ARRS1 assembly complex (2); Protein biosynthesis > ribosome biogenesis > large ribosomal subunit (LSU) > LSU processome > pre-60S ribosomal subunit nuclear assembly > assembly factor (NLE) (1); Protein biosynthesis > ribosome biogenesis > large ribosomal subunit (LSU) > LSU processome > pre-60S ribosomal subunit nuclear assembly > assembly factor (RID3) (1); Protein biosynthesis > ribosome biogenesis > large ribosomal subunit (LSU) > LSU processome > pre-60S ribosomal subunit nuclear assembly > regulatory GTPase (NOG1) (1); Protein biosynthesis > ribosome biogenesis > large ribosomal subunit (LSU) > LSU processome > pre-60S ribosomal subunit nuclear assembly > regulatory GTPase (NUG2) (2); Protein biosynthesis > ribosome biogenesis > large ribosomal subunit (LSU) > LSU processome > pre-60S ribosomal subunit nuclear assembly > assembly factor (NOP4) (1); Protein biosynthesis > ribosome biogenesis > large ribosomal subunit (LSU) > LSU processome > pre-60S ribosomal subunit nuclear assembly > assembly factor (NSA1) (1); Protein biosynthesis > ribosome biogenesis > large ribosomal subunit (LSU) > LSU processome > pre-60S ribosomal subunit nuclear assembly > assembly factor (RPF1) (1); Protein biosynthesis > ribosome biogenesis > large ribosomal subunit (LSU) > LSU processome > pre-60S ribosomal subunit nuclear assembly > assembly factor (EBP2) (1); Protein biosynthesis > ribosome biogenesis > large ribosomal subunit (LSU) > LSU processome > pre-60S ribosomal subunit nuclear assembly > assembly factor (NOP16) (2); Protein biosynthesis > ribosome biogenesis > large ribosomal subunit (LSU) > LSU processome > pre-60S ribosomal subunit nuclear assembly > assembly factor (NOP15) (1); Protein biosynthesis > ribosome biogenesis > large ribosomal subunit (LSU) > LSU processome > pre-60S ribosomal subunit nuclear assembly > assembly factor (SMO4) (1); Protein biosynthesis > ribosome biogenesis > large ribosomal subunit (LSU) > LSU processome > pre-60S ribosomal subunit nuclear assembly > regulatory GTPase (NUG1/NSN1) (1)
